Organism: Pseudodesulfovibrio aespoeensis Aspo-2. Proteins placed by automatic annotation (unreviewed entries).

Member: 6-carboxytetrahydropterin synthase (EC 4.1.2.50). Genes: Daes_0612 (E6VYW7)
  7,8-dihydroneopterin 3'-triphosphate + H2O = 6-carboxy-5,6,7,8-tetrahydropterin + triphosphate + acetaldehyde + 2 H(+) [RHEA:27966]

Pathway: 7-cyano-7-deazaguanine biosynthesis (purine metabolism) in Pseudodesulfovibrio aespoeensis Aspo-2.
